Gluconeogenesis in Neoaquamicrobium microcysteis

Class: Carbohydrate biosynthesis. Proteins placed by automatic annotation (unreviewed entries).

Member: glucose-6-phosphate isomerase (EC 5.3.1.9). Genes: pgi (FY036_21435, A0A5D4GM94)
  alpha-D-glucose 6-phosphate = beta-D-fructose 6-phosphate [RHEA:11816]
Member: triose-phosphate isomerase (EC 5.3.1.1). Genes: tpiA (FY036_07190, A0A5D4H310)
  D-glyceraldehyde 3-phosphate = dihydroxyacetone phosphate [RHEA:18585]
Member: phosphoenolpyruvate carboxykinase (ATP) (EC 4.1.1.49). Genes: pckA (FY036_14420, A0A5D4GY61)
  oxaloacetate + ATP = phosphoenolpyruvate + ADP + CO2 [RHEA:18617]
Member: pyruvate carboxylase (EC 6.4.1.1). Genes: pyc (FY036_04095, A0A5D4H100)
  hydrogencarbonate + pyruvate + ATP = oxaloacetate + ADP + phosphate + H(+) [RHEA:20844]
